Cholesterol biosynthesis in Ursus maritimus

Class: Steroid biosynthesis. Proteins placed by automatic annotation (unreviewed entries).

Member: Delta(14)-sterol reductase (EC 1.3.1.70). Genes: LBR (A0A8M1GJU8)
  4,4-dimethyl-5alpha-cholesta-8,24-dien-3beta-ol + NADP(+) = 4,4-dimethyl-5alpha-cholesta-8,14,24-trien-3beta-ol + NADPH + H(+) [RHEA:18561]
  5alpha-cholest-8,14-dien-3beta-ol + NADPH + H(+) = 5alpha-cholest-8-en-3beta-ol + NADP(+) [RHEA:46456]
  4,4-dimethyl-8,14-cholestadien-3beta-ol + NADPH + H(+) = 4,4-dimethyl-5alpha-cholest-8-en-3beta-ol + NADP(+) [RHEA:46812]
Member: diphosphomevalonate decarboxylase (EC 4.1.1.33). Genes: MVD (A0A8M1GAP6)
  (R)-5-diphosphomevalonate + ATP = isopentenyl diphosphate + ADP + CO2 + phosphate [RHEA:23732]
Member: 7-dehydrocholesterol reductase (EC 1.3.1.21); cholesterol-5,6-oxide hydrolase (EC 3.3.2.11). Genes: DHCR7 (A0A384CSY1)
  cholesterol + NADP(+) = 7-dehydrocholesterol + NADPH + H(+) [RHEA:23984]
  7-dehydrodesmosterol + NADPH + H(+) = desmosterol + NADP(+) [RHEA:46740]
  5,6beta-epoxy-5beta-cholestan-3beta-ol + H2O = 5alpha-cholestane-3beta,5,6beta-triol [RHEA:15113]
  5,6alpha-epoxy-5alpha-cholestan-3beta-ol + H2O = 5alpha-cholestane-3beta,5,6beta-triol [RHEA:11964]
Member: Delta(14)-sterol reductase (EC 1.3.1.70). Genes: TM7SF2 (A0A8M1GI07)
  5alpha-cholest-8,14-dien-3beta-ol + NADPH + H(+) = 5alpha-cholest-8-en-3beta-ol + NADP(+) [RHEA:46456]
  4,4-dimethyl-8,14-cholestadien-3beta-ol + NADPH + H(+) = 4,4-dimethyl-5alpha-cholest-8-en-3beta-ol + NADP(+) [RHEA:46812]
  4,4-dimethyl-5alpha-cholesta-8,24-dien-3beta-ol + NADP(+) = 4,4-dimethyl-5alpha-cholesta-8,14,24-trien-3beta-ol + NADPH + H(+) [RHEA:18561]
